Ubiquinone and other terpenoid-quinone biosynthesis - Vreelandella aquamarina Althf1
KEGG pathway haxi00130
Organism: Vreelandella aquamarina Althf1 (Prokaryotes > Bacteria > other Gammaproteobacteria > Vreelandella)
Genes are placed on KEGG's reference pathway by orthology. The organism may not use every step.
Class: Metabolism > Metabolism of cofactors and vitamins

[Ubiquinone biosynthesis, prokaryotes, chorismate (+ polyprenyl-PP) => ubiquinol (module M00117, partly present)]
Step 1: Chorismate <=> 4-Hydroxybenzoate. 4-Hydroxybenzoate + Pyruvate <=> Chorismate (R01302, EC 4.1.3.40). Catalysed by chorismate lyase: ubiC (HAALTHF_10960n).
Step 2: 4-Hydroxybenzoate + all-trans-Polyprenyl diphosphate => 4-Hydroxy-3-polyprenylbenzoate. all-trans-Polyprenyl diphosphate + 4-Hydroxybenzoate <=> 4-Hydroxy-3-polyprenylbenzoate + Diphosphate (R05000, EC 2.5.1.39). Catalysed by 4-hydroxybenzoate polyprenyltransferase: ubiA (HAALTHF_10970n).
Step 3: 4-Hydroxy-3-polyprenylbenzoate => 2-Polyprenylphenol. 2-Polyprenylphenol + CO2 <=> 4-Hydroxy-3-polyprenylbenzoate (R04985, EC 4.1.1.98). Catalysed by 4-hydroxy-3-polyprenylbenzoate decarboxylase: HAALTHF_01150n.
Step 4: 2-Polyprenylphenol => 2-Polyprenyl-6-hydroxyphenol. 2-Polyprenylphenol + NADPH + H+ + Oxygen <=> 2-Polyprenyl-6-hydroxyphenol + NADP+ + H2O (R08768, EC 1.14.13.240). Catalysed by 2-polyprenylphenol 6-hydroxylase: HAALTHF_08770n.
Step 5: 2-Polyprenyl-6-hydroxyphenol => 2-Polyprenyl-6-methoxyphenol. 2-Polyprenyl-6-hydroxyphenol + S-Adenosyl-L-methionine <=> 2-Polyprenyl-6-methoxyphenol + S-Adenosyl-L-homocysteine (R08769, EC 2.1.1.222). Catalysed by 2-polyprenyl-6-hydroxyphenyl methylase / 3-demethylubiquinone-9 3-methyltransferase: HAALTHF_38060n.
Step 6: 2-Polyprenyl-6-methoxyphenol => 2-Methoxy-6-all-trans-polyprenyl-1,4-benzoquinol. 2-Polyprenyl-6-methoxyphenol + Oxygen <=> 2-Methoxy-6-all-trans-polyprenyl-1,4-benzoquinol + H2O (R12658, EC 1.14.13.-). Catalysed by 2-octaprenyl-6-methoxyphenol hydroxylase: ubiH (HAALTHF_08790n).
Step 7: 2-Methoxy-6-all-trans-polyprenyl-1,4-benzoquinol => 5-Methoxy-2-methyl-3-(all-trans-polyprenyl)benzene-1,4-diol. S-Adenosyl-L-methionine + 2-Methoxy-6-all-trans-polyprenyl-1,4-benzoquinol <=> S-Adenosyl-L-homocysteine + 5-Methoxy-2-methyl-3-(all-trans-polyprenyl)benzene-1,4-diol (R09737, EC 2.1.1.201). Catalysed by demethylmenaquinone methyltransferase / 2-methoxy-6-polyprenyl-1,4-benzoquinol methylase: ubiE (HAALTHF_19330n).
Step 8: 5-Methoxy-2-methyl-3-(all-trans-polyprenyl)benzene-1,4-diol => 3-Demethylubiquinol. 5-Methoxy-2-methyl-3-(all-trans-polyprenyl)benzene-1,4-diol + Reduced acceptor + Oxygen <=> 3-Demethylubiquinol + Acceptor + H2O (R12067, EC 1.14.99.60). Catalysed by 3-demethoxyubiquinol 3-hydroxylase: HAALTHF_26530n.
Step 9: 3-Demethylubiquinol => Ubiquinol. S-Adenosyl-L-methionine + 3-Demethylubiquinol <=> S-Adenosyl-L-homocysteine + Ubiquinol (R12657, EC 2.1.1.64). Catalysed by 2-polyprenyl-6-hydroxyphenyl methylase / 3-demethylubiquinone-9 3-methyltransferase: HAALTHF_38060n.

[Menaquinone biosynthesis, chorismate (+ polyprenyl-PP) => menaquinol (module M00116, partly present)]
Step 1: Chorismate <=> Isochorismate (R01717, EC 5.4.4.2). Catalysed by menaquinone-specific isochorismate synthase: HAALTHF_15370n.
Step 2: Isochorismate => 2-Succinyl-5-enolpyruvyl-6-hydroxy-3-cyclohexene-1-carboxylate. Isochorismate + 2-Oxoglutarate <=> 2-Succinyl-5-enolpyruvyl-6-hydroxy-3-cyclohexene-1-carboxylate + CO2 (R08165, EC 2.2.1.9). Catalysed by 2-succinyl-5-enolpyruvyl-6-hydroxy-3-cyclohexene-1-carboxylate synthase: HAALTHF_15380n.
Step 3: 2-Succinyl-5-enolpyruvyl-6-hydroxy-3-cyclohexene-1-carboxylate => (1R,6R)-6-Hydroxy-2-succinylcyclohexa-2,4-diene-1-carboxylate. 2-Succinyl-5-enolpyruvyl-6-hydroxy-3-cyclohexene-1-carboxylate <=> (1R,6R)-6-Hydroxy-2-succinylcyclohexa-2,4-diene-1-carboxylate + Pyruvate (R08166, EC 4.2.99.20). Catalysed by 2-succinyl-6-hydroxy-2,4-cyclohexadiene-1-carboxylate synthase: HAALTHF_15410n.
Step 4: (1R,6R)-6-Hydroxy-2-succinylcyclohexa-2,4-diene-1-carboxylate => 2-Succinylbenzoate. Reaction R04031. No gene is listed for this step.
Step 5: 2-Succinylbenzoate => 2-Succinylbenzoyl-CoA. ATP + 2-Succinylbenzoate + CoA <=> AMP + Diphosphate + 2-Succinylbenzoyl-CoA (R04030, EC 6.2.1.26). Catalysed by o-succinylbenzoate---CoA ligase: HAALTHF_15570n.
Step 6: 2-Succinylbenzoyl-CoA <=> 1,4-Dihydroxy-2-naphthoyl-CoA. 2-Succinylbenzoyl-CoA <=> 1,4-Dihydroxy-2-naphthoyl-CoA + H2O (R07263, EC 4.1.3.36). Catalysed by naphthoate synthase: HAALTHF_15520n.
Step 7: 1,4-Dihydroxy-2-naphthoyl-CoA => 1,4-Dihydroxy-2-naphthoate. Reaction R07262. No gene is listed for this step.
Step 8: 1,4-Dihydroxy-2-naphthoate + all-trans-Polyprenyl diphosphate => Demethylmenaquinol. all-trans-Polyprenyl diphosphate + 1,4-Dihydroxy-2-naphthoate <=> Demethylmenaquinol + Diphosphate + CO2 (R10757, EC 2.5.1.74). Catalysed by 1,4-dihydroxy-2-naphthoate polyprenyltransferase: HAALTHF_15310n.
Step 9: Demethylmenaquinol => Menaquinol. Demethylmenaquinol + S-Adenosyl-L-methionine <=> Menaquinol + S-Adenosyl-L-homocysteine (R09736, EC 2.1.1.163). Catalysed by demethylmenaquinone methyltransferase / 2-methoxy-6-polyprenyl-1,4-benzoquinol methylase: ubiE.

[Further reactions]
  Phylloquinone => Phylloquinol. Phylloquinone + NADH + H+ <=> Phylloquinol + NAD+ (R03816, EC 1.6.5.2). Catalysed by NAD(P)H dehydrogenase (quinone): HAALTHF_26800n, HAALTHF_37520n, HAALTHF_37530n.
  Links 2-Polyprenyl-3-methyl-6-methoxy-1,4-benzoquinone and 2-Polyprenyl-3-methyl-5-hydroxy-6-methoxy-1,4-benzoquinone. 2-Polyprenyl-3-methyl-6-methoxy-1,4-benzoquinone + Reduced acceptor + Oxygen <=> 2-Polyprenyl-3-methyl-5-hydroxy-6-methoxy-1,4-benzoquinone + Acceptor + H2O (R08775, EC 1.14.13.-). Catalysed by 3-demethoxyubiquinol 3-hydroxylase: HAALTHF_26530n.
  Menaquinone => Menaquinol. Menaquinone + H+ + NADH <=> Menaquinol + NAD+ (R02964, EC 1.6.5.2). Catalysed by NAD(P)H dehydrogenase (quinone): HAALTHF_26800n, HAALTHF_37520n, HAALTHF_37530n.
  2-Polyprenyl-6-methoxyphenol + Oxygen <=> 2-Polyprenyl-6-methoxy-1,4-benzoquinone + H2O (R08773, EC 1.14.13.-). Catalysed by 2-octaprenyl-6-methoxyphenol hydroxylase: ubiH.
  2-Polyprenyl-6-methoxy-1,4-benzoquinone + S-Adenosyl-L-methionine <=> 2-Polyprenyl-3-methyl-6-methoxy-1,4-benzoquinone + S-Adenosyl-L-homocysteine (R08774). Catalysed by demethylmenaquinone methyltransferase / 2-methoxy-6-polyprenyl-1,4-benzoquinol methylase: ubiE.
